Folate biosynthesis - Sulfolobus acidocaldarius SUSAZ
KEGG pathway sacs00790
Organism: Sulfolobus acidocaldarius SUSAZ (Prokaryotes > Archaea > Thermoproteota > Sulfolobus)
Projected from a reference pathway through KEGG orthologs, so not all of it need apply to this organism.
Class: Metabolism > Metabolism of cofactors and vitamins

## Molybdenum cofactor biosynthesis, GTP => molybdenum cofactor (module M00880, complete in this genome)
1. GTP => (8S)-3',8-Cyclo-7,8-dihydroguanosine 5'-triphosphate. GTP + S-Adenosyl-L-methionine + Reduced acceptor <=> (8S)-3',8-Cyclo-7,8-dihydroguanosine 5'-triphosphate + 5'-Deoxyadenosine + L-Methionine + Acceptor (R09394, EC 4.1.99.22). Catalysed by GTP 3',8-cyclase: SUSAZ_07025.
2. (8S)-3',8-Cyclo-7,8-dihydroguanosine 5'-triphosphate => Precursor Z. (8S)-3',8-Cyclo-7,8-dihydroguanosine 5'-triphosphate + H2O <=> Precursor Z + Diphosphate (R11372, EC 4.6.1.17). Catalysed by cyclic pyranopterin monophosphate synthase: SUSAZ_04135.
3. Precursor Z => Molybdopterin. Precursor Z + 2 Thiocarboxy-[sulfur-carrier protein] <=> Molybdopterin + 2 Sulfur-carrier protein (R09395, EC 2.8.1.12). Catalysed by MoaE-MoaD fusion protein: SUSAZ_04370.
4. Molybdopterin => Adenylated molybdopterin. ATP + Molybdopterin <=> Diphosphate + Adenylated molybdopterin (R09726, EC 2.7.7.75). Catalysed by molybdopterin adenylyltransferase: SUSAZ_01115.
5. Adenylated molybdopterin => Molybdoenzyme molybdenum cofactor. Adenylated molybdopterin + Molybdate <=> Molybdoenzyme molybdenum cofactor + AMP + H2O (R09735, EC 2.10.1.1). Catalysed by molybdopterin molybdotransferase: SUSAZ_00510, SUSAZ_04475.

## PreQ1 biosynthesis, GTP => 7-Aminomethyl-7-deazaguanine (module M00988, partly present)
1. GTP => Formamidopyrimidine nucleoside triphosphate. GTP + H2O <=> Formamidopyrimidine nucleoside triphosphate (R00428, EC 3.5.4.16). Catalysed by GTP cyclohydrolase IA: SUSAZ_07035.
2. Formamidopyrimidine nucleoside triphosphate => 2,5-Diaminopyrimidine nucleoside triphosphate. Formamidopyrimidine nucleoside triphosphate + H2O <=> 2,5-Diaminopyrimidine nucleoside triphosphate + Formate (R05046, EC 3.5.4.16). Catalysed by GTP cyclohydrolase IA: SUSAZ_07035.
3. 2,5-Diaminopyrimidine nucleoside triphosphate <=> 2,5-Diamino-6-(5'-triphosphoryl-3',4'-trihydroxy-2'-oxopentyl)-amino-4-oxopyrimidine (R05048, EC 3.5.4.16). Catalysed by GTP cyclohydrolase IA: SUSAZ_07035.
4. 2,5-Diamino-6-(5'-triphosphoryl-3',4'-trihydroxy-2'-oxopentyl)-amino-4-oxopyrimidine => 7,8-Dihydroneopterin 3'-triphosphate. 7,8-Dihydroneopterin 3'-triphosphate + H2O <=> 2,5-Diamino-6-(5'-triphosphoryl-3',4'-trihydroxy-2'-oxopentyl)-amino-4-oxopyrimidine (R04639, EC 3.5.4.16). Catalysed by GTP cyclohydrolase IA: SUSAZ_07035.
5. 7,8-Dihydroneopterin 3'-triphosphate => 6-Carboxy-5,6,7,8-tetrahydropterin. 7,8-Dihydroneopterin 3'-triphosphate + H2O <=> 6-Carboxy-5,6,7,8-tetrahydropterin + Acetaldehyde + Triphosphate (R09959, EC 4.1.2.50). Catalysed by 6-pyruvoyltetrahydropterin/6-carboxytetrahydropterin synthase: SUSAZ_04280.
6. 6-Carboxy-5,6,7,8-tetrahydropterin => 7-Carboxy-7-carbaguanine. 6-Carboxy-5,6,7,8-tetrahydropterin <=> 7-Carboxy-7-carbaguanine + Ammonia (R10002, EC 4.3.99.3). Catalysed by 7-carboxy-7-deazaguanine synthase: SUSAZ_07595.
7. 7-Carboxy-7-carbaguanine => 7-Cyano-7-carbaguanine. 2 ATP + Ammonia + 7-Carboxy-7-carbaguanine <=> 2 AMP + 2 Diphosphate + 7-Cyano-7-carbaguanine (R09978, EC 6.3.4.20). Catalysed by 7-cyano-7-deazaguanine synthase: SUSAZ_01415.
8. 7-Cyano-7-carbaguanine => 7-Aminomethyl-7-carbaguanine. Reaction R07605. No gene is listed for this step.

## Further reactions
* 6-(Hydroxymethyl)-7,8-dihydropterin => 6-Hydroxymethyl-7,8-dihydropterin diphosphate. ATP + 6-(Hydroxymethyl)-7,8-dihydropterin <=> AMP + 6-Hydroxymethyl-7,8-dihydropterin diphosphate (R03503, EC 2.7.6.3). Catalysed by 2-amino-4-hydroxy-6-hydroxymethyldihydropteridine diphosphokinase: SUSAZ_04305.
* 7,8-Dihydroneopterin 3'-triphosphate => 6-Pyruvoyltetrahydropterin. 7,8-Dihydroneopterin 3'-triphosphate <=> 6-Pyruvoyltetrahydropterin + Triphosphate (R04286, EC 4.2.3.12). Catalysed by 6-pyruvoyltetrahydropterin/6-carboxytetrahydropterin synthase: SUSAZ_04280.
* 4a-Hydroxytetrahydrobiopterin => Dihydrobiopterin. 4a-Hydroxytetrahydrobiopterin <=> Dihydrobiopterin + H2O (R04734, EC 4.2.1.96). Catalysed by 4a-hydroxytetrahydrobiopterin dehydratase: SUSAZ_10805.
* Molybdoenzyme molybdenum cofactor => Guanylyl molybdenum cofactor. Molybdoenzyme molybdenum cofactor + GTP <=> Guanylyl molybdenum cofactor + Diphosphate (R11581, EC 2.7.7.77). Catalysed by molybdenum cofactor guanylyltransferase: SUSAZ_00505.
* Molybdoenzyme molybdenum cofactor => Cytidylyl molybdenum cofactor. Molybdoenzyme molybdenum cofactor + CTP <=> Cytidylyl molybdenum cofactor + Diphosphate (R11582, EC 2.7.7.76). Catalysed by molybdenum cofactor cytidylyltransferase: SUSAZ_04200.
* 5-Phospho-alpha-D-ribose 1-diphosphate + 4-Hydroxybenzoate => 4-(beta-D-Ribofuranosyl)phenol 5'-phosphate. 5-Phospho-alpha-D-ribose 1-diphosphate + 4-Hydroxybenzoate <=> 4-(beta-D-Ribofuranosyl)phenol 5'-phosphate + CO2 + Diphosphate (R11102, EC 2.4.2.54). Catalysed by beta-ribofuranosylaminobenzene 5'-phosphate synthase: SUSAZ_07060.

## Modules complete in this genome
* Molybdenum cofactor biosynthesis, GTP => molybdenum cofactor (M00880)
